A KEGG organism pathway
Organism: Pseudoalteromonas shioyasakiensis (Prokaryotes > Bacteria > other Gammaproteobacteria > Pseudoalteromonas)
Genes are placed on KEGG's reference pathway by orthology. The organism may not use every step.

Genes:
* rpoB (KQ246_15900): DNA-directed RNA polymerase subunit beta [K03043; EC 2.7.7.6]
* rpoA (KQ246_15590): DNA-directed RNA polymerase subunit alpha [K03040; EC 2.7.7.6]
* rpoZ (KQ246_17215): DNA-directed RNA polymerase subunit omega [K03060; EC 2.7.7.6]

The pathway described above: RNA polymerase - Pseudoalteromonas shioyasakiensis
KEGG pathway psho03020
Class: Genetic Information Processing > Transcription
